A KEGG organism pathway
Organism: Geobacter metallireducens (Prokaryotes > Bacteria > Thermodesulfobacteriota > Geobacter)
Genes are placed on KEGG's reference pathway by orthology. The organism may not use every step.

Genes
  ligA (Gmet_2728): DNA ligase, NAD-dependent [K01972; EC 6.5.1.2]
  dnaB (Gmet_2568): replicative DNA helicase [K02314; EC 5.6.2.3]
  dnaG (Gmet_0394): DNA primase [K02316; EC 2.7.7.101]
  polA (Gmet_2983): DNA polymerase I [K02335; EC 2.7.7.7]
  dnaE (Gmet_1215): DNA polymerase III, alpha subunit [K02337; EC 2.7.7.7]
  dnaN (Gmet_0002): DNA polymerase III, beta subunit [K02338; EC 2.7.7.7]
  holA (Gmet_2298): DNA polymerase III, delta subunit [K02340; EC 2.7.7.7]
  holB (Gmet_2319): DNA polymerase III, delta-prime subunit [K02341; EC 2.7.7.7]
  Gmet_3055: 3'-to-5' exonuclease, putative [K02342; EC 2.7.7.7]
  dnaX (Gmet_3422): DNA polymerase III, gamma and tau subunits [K02343; EC 2.7.7.7]
  ssb (Gmet_0362): single-strand DNA-binding protein [K03111]
  rnhA (Gmet_0935): ribonuclease HI [K03469; EC 3.1.26.4]
  rnhB (Gmet_2865): ribonuclease HII [K03470; EC 3.1.26.4]

The pathway described above: DNA replication - Geobacter metallireducens
KEGG pathway gme03030
Class: Genetic Information Processing > Replication and repair
